Organism: Xenopus tropicalis

Ligands in cell-cell communication lists:
- [this receptor]: listed by ConnectomeDB2025; inferred from the human pair; PMID 10814828

Receptor: cxadr